# Folate biosynthesis - Echinicola soli
KEGG pathway echi00790
Organism: Echinicola soli (Prokaryotes > Bacteria > Bacteroidota > Echinicola)
Genes are placed on KEGG's reference pathway by orthology. The organism may not use every step.
Class: Metabolism > Metabolism of cofactors and vitamins

## Tetrahydrofolate biosynthesis, GTP => THF (module M00126, complete in this genome)
(1) GTP => Formamidopyrimidine nucleoside triphosphate. GTP + H2O <=> Formamidopyrimidine nucleoside triphosphate (R00428, EC 3.5.4.16). Catalysed by GTP cyclohydrolase IA: folE (FKX85_10190).
(2) Formamidopyrimidine nucleoside triphosphate => 2,5-Diaminopyrimidine nucleoside triphosphate. Formamidopyrimidine nucleoside triphosphate + H2O <=> 2,5-Diaminopyrimidine nucleoside triphosphate + Formate (R05046, EC 3.5.4.16). Catalysed by GTP cyclohydrolase IA: folE.
(3) 2,5-Diaminopyrimidine nucleoside triphosphate <=> 2,5-Diamino-6-(5'-triphosphoryl-3',4'-trihydroxy-2'-oxopentyl)-amino-4-oxopyrimidine (R05048, EC 3.5.4.16). Catalysed by GTP cyclohydrolase IA: folE.
(4) 2,5-Diamino-6-(5'-triphosphoryl-3',4'-trihydroxy-2'-oxopentyl)-amino-4-oxopyrimidine => 7,8-Dihydroneopterin 3'-triphosphate. 7,8-Dihydroneopterin 3'-triphosphate + H2O <=> 2,5-Diamino-6-(5'-triphosphoryl-3',4'-trihydroxy-2'-oxopentyl)-amino-4-oxopyrimidine (R04639, EC 3.5.4.16). Catalysed by GTP cyclohydrolase IA: folE.
(5) 7,8-Dihydroneopterin 3'-triphosphate => Dihydroneopterin phosphate. Reaction R04638. No gene is listed for this step.
(6) Dihydroneopterin phosphate => 7,8-Dihydroneopterin. Reaction R04621. No gene is listed for this step.
- Alternative to steps 5-6: 7,8-Dihydroneopterin 3'-triphosphate => 7,8-Dihydroneopterin. 7,8-Dihydroneopterin 3'-triphosphate + 3 H2O <=> 7,8-Dihydroneopterin + 3 Orthophosphate (R04620, EC 3.1.3.1). Catalysed by alkaline phosphatase: FKX85_12640.
(7) 7,8-Dihydroneopterin => 6-(Hydroxymethyl)-7,8-dihydropterin. 7,8-Dihydroneopterin <=> Glycolaldehyde + 6-(Hydroxymethyl)-7,8-dihydropterin (R03504, EC 4.1.2.25). Catalysed by 7,8-dihydroneopterin aldolase/epimerase/oxygenase: folB (FKX85_00525).
(8) 6-(Hydroxymethyl)-7,8-dihydropterin => 6-Hydroxymethyl-7,8-dihydropterin diphosphate. ATP + 6-(Hydroxymethyl)-7,8-dihydropterin <=> AMP + 6-Hydroxymethyl-7,8-dihydropterin diphosphate (R03503, EC 2.7.6.3). Catalysed by 2-amino-4-hydroxy-6-hydroxymethyldihydropteridine diphosphokinase: folK (FKX85_13195).
(9) From the product of step 7: 6-(Hydroxymethyl)-7,8-dihydropterin => Dihydropteroate. 6-(Hydroxymethyl)-7,8-dihydropterin + 4-Aminobenzoate <=> Dihydropteroate + H2O (R03066, EC 2.5.1.15). Catalysed by dihydropteroate synthase: folP (FKX85_00690).
(10) From the product of step 8: 6-Hydroxymethyl-7,8-dihydropterin diphosphate => Dihydropteroate. 6-Hydroxymethyl-7,8-dihydropterin diphosphate + 4-Aminobenzoate <=> Diphosphate + Dihydropteroate (R03067, EC 2.5.1.15). Catalysed by dihydropteroate synthase: folP.
(11) Dihydropteroate => Dihydrofolate. ATP + Dihydropteroate + L-Glutamate <=> ADP + Orthophosphate + Dihydrofolate (R02237, EC 6.3.2.12, 6.3.2.17). Catalysed by dihydrofolate synthase / folylpolyglutamate synthase: FKX85_16050.
(12) Dihydrofolate <=> Tetrahydrofolate. Tetrahydrofolate + NAD+ <=> Dihydrofolate + NADH + H+ (R00936, EC 1.5.1.3). Catalysed by dihydrofolate reductase: FKX85_11675. Alternatively: Tetrahydrofolate + NADP+ <=> Dihydrofolate + NADPH + H+ (R00939, EC 1.5.1.3). Catalysed by dihydrofolate reductase: FKX85_11675.

## PreQ1 biosynthesis, GTP => 7-Aminomethyl-7-deazaguanine (module M00988, partly present)
(1) GTP => Formamidopyrimidine nucleoside triphosphate. Reaction R00428 (folE), as in step 1 of module M00126.
(2) Formamidopyrimidine nucleoside triphosphate => 2,5-Diaminopyrimidine nucleoside triphosphate. Reaction R05046 (folE), as in step 2 of module M00126.
(3) 2,5-Diaminopyrimidine nucleoside triphosphate => 2,5-Diamino-6-(5'-triphosphoryl-3',4'-trihydroxy-2'-oxopentyl)-amino-4-oxopyrimidine. Reaction R05048 (folE), as in step 3 of module M00126.
(4) 2,5-Diamino-6-(5'-triphosphoryl-3',4'-trihydroxy-2'-oxopentyl)-amino-4-oxopyrimidine => 7,8-Dihydroneopterin 3'-triphosphate. Reaction R04639 (folE), as in step 4 of module M00126.
(5) 7,8-Dihydroneopterin 3'-triphosphate => 6-Carboxy-5,6,7,8-tetrahydropterin. 7,8-Dihydroneopterin 3'-triphosphate + H2O <=> 6-Carboxy-5,6,7,8-tetrahydropterin + Acetaldehyde + Triphosphate (R09959, EC 4.1.2.50). Catalysed by 6-pyruvoyltetrahydropterin/6-carboxytetrahydropterin synthase: FKX85_10185, FKX85_21150.
(6) 6-Carboxy-5,6,7,8-tetrahydropterin => 7-Carboxy-7-carbaguanine. 6-Carboxy-5,6,7,8-tetrahydropterin <=> 7-Carboxy-7-carbaguanine + Ammonia (R10002, EC 4.3.99.3). Catalysed by 7-carboxy-7-deazaguanine synthase: FKX85_21170.
(7) 7-Carboxy-7-carbaguanine => 7-Cyano-7-carbaguanine. Reaction R09978. No gene is listed for this step.
(8) 7-Cyano-7-carbaguanine => 7-Aminomethyl-7-carbaguanine. Reaction R07605. No gene is listed for this step.

## Molybdenum cofactor biosynthesis, GTP => molybdenum cofactor (module M00880, partly present)
(1) GTP => (8S)-3',8-Cyclo-7,8-dihydroguanosine 5'-triphosphate. GTP + S-Adenosyl-L-methionine + Reduced acceptor <=> (8S)-3',8-Cyclo-7,8-dihydroguanosine 5'-triphosphate + 5'-Deoxyadenosine + L-Methionine + Acceptor (R09394, EC 4.1.99.22). Catalysed by GTP 3',8-cyclase: moaA (FKX85_09235).
(2) (8S)-3',8-Cyclo-7,8-dihydroguanosine 5'-triphosphate => Precursor Z. (8S)-3',8-Cyclo-7,8-dihydroguanosine 5'-triphosphate + H2O <=> Precursor Z + Diphosphate (R11372, EC 4.6.1.17). Catalysed by cyclic pyranopterin monophosphate synthase: moaC (FKX85_09230).
(3) Precursor Z => Molybdopterin. Precursor Z + 2 Thiocarboxy-[sulfur-carrier protein] <=> Molybdopterin + 2 Sulfur-carrier protein (R09395, EC 2.8.1.12). Catalysed by molybdopterin synthase catalytic subunit: FKX85_09240.
(4) Molybdopterin => Adenylated molybdopterin. Reaction R09726. No gene is listed for this step.
(5) Adenylated molybdopterin => Molybdoenzyme molybdenum cofactor. Adenylated molybdopterin + Molybdate <=> Molybdoenzyme molybdenum cofactor + AMP + H2O (R09735, EC 2.10.1.1). Catalysed by molybdopterin molybdotransferase: FKX85_09215.

## Further reactions
- GTP => 2,5-Diamino-6-(5-phospho-D-ribosylamino)pyrimidin-4(3H)-one. GTP + 4 H2O <=> Formate + 2,5-Diamino-6-(5-phospho-D-ribosylamino)pyrimidin-4(3H)-one + 2 Orthophosphate (R00425, EC 3.5.4.25). Catalysed by 3,4-dihydroxy 2-butanone 4-phosphate synthase / GTP cyclohydrolase II: FKX85_16540.
- 7,8-Dihydroneopterin 3'-triphosphate => 6-Pyruvoyltetrahydropterin. 7,8-Dihydroneopterin 3'-triphosphate <=> 6-Pyruvoyltetrahydropterin + Triphosphate (R04286, EC 4.2.3.12). Catalysed by 6-pyruvoyltetrahydropterin/6-carboxytetrahydropterin synthase: FKX85_10185, FKX85_21150.
- 7,8-Dihydroneopterin => 7,8-Dihydroxanthopterin. 7,8-Dihydroneopterin + Oxygen <=> 7,8-Dihydroxanthopterin + Formate + Glycolaldehyde (R11037, EC 1.13.11.81). Catalysed by 7,8-dihydroneopterin aldolase/epimerase/oxygenase: folB.
- 7,8-Dihydroneopterin <=> 7,8-Dihydromonapterin (R11073, EC 5.1.99.8). Catalysed by 7,8-dihydroneopterin aldolase/epimerase/oxygenase: folB.
- Dihydrofolate <=> Folate. Dihydrofolate + NAD+ <=> Folate + NADH + H+ (R02235, EC 1.5.1.3). Catalysed by dihydrofolate reductase: FKX85_11675.
- Folate => Tetrahydrofolate. Tetrahydrofolate + 2 NAD+ <=> Folate + 2 NADH + 2 H+ (R00937, EC 1.5.1.3). Catalysed by dihydrofolate reductase: FKX85_11675.
- Tetrahydrofolate <=> THF-L-glutamate. ATP + Tetrahydrofolate + L-Glutamate <=> ADP + Orthophosphate + THF-L-glutamate (R00942, EC 6.3.2.17). Catalysed by dihydrofolate synthase / folylpolyglutamate synthase: FKX85_16050.
- Folate => Tetrahydrofolate. Tetrahydrofolate + 2 NADP+ <=> Folate + 2 NADPH + 2 H+ (R00940, EC 1.5.1.3). Catalysed by dihydrofolate reductase: FKX85_11675.
- Dihydrofolate <=> Folate. Dihydrofolate + NADP+ <=> Folate + NADPH + H+ (R02236, EC 1.5.1.3). Catalysed by dihydrofolate reductase: FKX85_11675.
- Tetrahydrobiopterin => 4a-Hydroxytetrahydrobiopterin. L-Phenylalanine + Tetrahydrobiopterin + Oxygen <=> L-Tyrosine + 4a-Hydroxytetrahydrobiopterin (R07211, EC 1.14.16.1). Catalysed by phenylalanine-4-hydroxylase: FKX85_12015.
- 4a-Hydroxytetrahydrobiopterin => Dihydrobiopterin. 4a-Hydroxytetrahydrobiopterin <=> Dihydrobiopterin + H2O (R04734, EC 4.2.1.96). Catalysed by 4a-hydroxytetrahydrobiopterin dehydratase: FKX85_06340.
- 7,8-Dihydrobiopterin => Tetrahydrobiopterin. Tetrahydrobiopterin + NADP+ <=> 7,8-Dihydrobiopterin + NADPH + H+ (R11765, EC 1.5.1.3). Catalysed by dihydrofolate reductase: FKX85_11675.
- Molybdoenzyme molybdenum cofactor => Guanylyl molybdenum cofactor. Molybdoenzyme molybdenum cofactor + GTP <=> Guanylyl molybdenum cofactor + Diphosphate (R11581, EC 2.7.7.77). Catalysed by molybdenum cofactor guanylyltransferase: FKX85_09225.
- Chorismate => 4-Amino-4-deoxychorismate. Chorismate + L-Glutamine <=> 4-Amino-4-deoxychorismate + L-Glutamate (R01716, EC 2.6.1.85). Catalysed by para-aminobenzoate synthetase component I: pabB (FKX85_11015).
- 4-Amino-4-deoxychorismate => 4-Aminobenzoate. 4-Amino-4-deoxychorismate <=> 4-Aminobenzoate + Pyruvate (R05553, EC 4.1.3.38). Catalysed by 4-amino-4-deoxychorismate lyase: FKX85_13435.
- THF-polyglutamate <=> THF-polyglutamate. ATP + THF-polyglutamate(n) + L-Glutamate <=> ADP + Orthophosphate + THF-polyglutamate(n+1) (R04241, EC 6.3.2.17). Catalysed by dihydrofolate synthase / folylpolyglutamate synthase: FKX85_16050.

## Compounds on the reference map, across all species
GTP; Tetrahydrofolate; 5-Phospho-alpha-D-ribose 1-diphosphate; 4-Hydroxybenzoate; Chorismate; Glycolaldehyde; Dihydrobiopterin; Tetrahydrobiopterin; Dihydrofolate; Folate; 4-Aminobenzoate; Sepiapterin; Dihydropteroate; 5,6,7,8-Tetrahydromethanopterin; 6-(Hydroxymethyl)-7,8-dihydropterin; 2,5-Diamino-6-(5-phospho-D-ribosylamino)pyrimidin-4(3H)-one; Pyrimidodiazepine; 7,8-Dihydrobiopterin; THF-polyglutamate; 6-Pyruvoyltetrahydropterin; 6-Lactoyl-5,6,7,8-tetrahydropterin; 6-Hydroxymethyl-7,8-dihydropterin diphosphate; 7,8-Dihydroneopterin; 7,8-Dihydroneopterin 3'-triphosphate; Formamidopyrimidine nucleoside triphosphate; 2,5-Diaminopyrimidine nucleoside triphosphate; Molybdopterin; Dihydroneopterin phosphate; Neopterin; 7,8-Dihydromethanopterin; 2,5-Diamino-6-(5'-triphosphoryl-3',4'-trihydroxy-2'-oxopentyl)-amino-4-oxopyrimidine; Biopterin; THF-L-glutamate; 4-Amino-4-deoxychorismate; 4a-Hydroxytetrahydrobiopterin; 7-Cyano-7-carbaguanine; 7-Aminomethyl-7-carbaguanine; Molybdoenzyme molybdenum cofactor; Precursor Z; Tetrahydrosarcinapterin; Adenylated molybdopterin; Guanylyl molybdenum cofactor; 6-Carboxy-5,6,7,8-tetrahydropterin; 7-Carboxy-7-carbaguanine; L-threo-Tetrahydrobiopterin; 4-(beta-D-Ribofuranosyl)aniline 5'-phosphate; N-[(7,8-Dihydropterin-6-yl)methyl]-4-(beta-D-ribofuranosyl)aniline 5'-phosphate; 7,8-Dihydroneopterin 2'-phosphate; 7,8-Dihydroneopterin 2',3'-cyclic phosphate; 5,6,7,8-Tetrahydromonapterin; 7,8-Dihydromonapterin; 7,8-Dihydroxanthopterin; 7,8-Dihydromonapterin 3'-triphosphate; 4-(beta-D-Ribofuranosyl)phenol 5'-phosphate; (8S)-3',8-Cyclo-7,8-dihydroguanosine 5'-triphosphate; Cytidylyl molybdenum cofactor; Thio-molybdenum cofactor; 6-(1'-Hydroxy-2'-oxopropyl)-tetrahydropterin

## Modules complete in this genome
- Tetrahydrofolate biosynthesis, GTP => THF (M00126)

## Related pathways
- Purine metabolism; Benzoate degradation; Phenylalanine, tyrosine and tryptophan biosynthesis; One carbon pool by folate; Methane metabolism
